Lipoprotein biosynthesis (diacylglyceryl transfer) in Musicola paradisiaca Ech703

Class: Protein modification. Proteins placed by automatic annotation (unreviewed entries).

Member: phosphatidylglycerol--prolipoprotein diacylglyceryl transferase (EC 2.5.1.145). Genes: lgt (Dd703_3015, C6CC30)
  L-cysteinyl-[prolipoprotein] + a 1,2-diacyl-sn-glycero-3-phospho-(1'-sn-glycerol) = an S-1,2-diacyl-sn-glyceryl-L-cysteinyl-[prolipoprotein] + sn-glycerol 1-phosphate + H(+) [RHEA:56712]
